Streptomycin biosynthesis - Herbaspirillum frisingense
KEGG pathway hfr00521
Organism: Herbaspirillum frisingense (Prokaryotes > Bacteria > Betaproteobacteria > Herbaspirillum)
Derived from the reference map by orthology, which does not show that the pathway is active here.
Class: Metabolism > Biosynthesis of other secondary metabolites

[dTDP-L-Rha biosynthesis, Glc-1P => dTDP-L-Rha (module M00793, complete in this genome)]
1. D-Glucose 1-phosphate => dTDP-glucose. dTTP + D-Glucose 1-phosphate <=> Diphosphate + dTDP-glucose (R02328, EC 2.7.7.24). Catalysed by glucose-1-phosphate thymidylyltransferase: rfbA (G5S34_23295).
2. dTDP-glucose => dTDP-4-oxo-6-deoxy-D-glucose. dTDP-glucose <=> dTDP-4-oxo-6-deoxy-D-glucose + H2O (R06513, EC 4.2.1.46). Catalysed by dTDP-glucose 4,6-dehydratase: rfbB (G5S34_23290).
3. dTDP-4-oxo-6-deoxy-D-glucose <=> dTDP-4-dehydro-beta-L-rhamnose (R06514, EC 5.1.3.13). Catalysed by dTDP-4-dehydrorhamnose 3,5-epimerase: rfbC (G5S34_23300).
4. dTDP-4-dehydro-beta-L-rhamnose => dTDP-L-rhamnose. dTDP-L-rhamnose + NADP+ <=> dTDP-4-dehydro-beta-L-rhamnose + NADPH + H+ (R02777, EC 1.1.1.133). Catalysed by dTDP-4-dehydrorhamnose reductase: rfbD (G5S34_23305).

[Further reactions]
* D-Glucose 1-phosphate <=> D-Glucose 6-phosphate (R08639, EC 5.4.2.2). Catalysed by phosphoglucomutase: G5S34_14175; phosphomannomutase / phosphoglucomutase: G5S34_02365.
* 1D-myo-Inositol 3-phosphate => myo-Inositol. 1D-myo-Inositol 3-phosphate + H2O <=> myo-Inositol + Orthophosphate (R01187, EC 3.1.3.25). Catalysed by myo-inositol-1(or 4)-monophosphatase: G5S34_09520.
* D-Glucose => D-Glucose 6-phosphate. ATP + D-Glucose <=> ADP + D-Glucose 6-phosphate (R00299, EC 2.7.1.2). Catalysed by glucokinase: G5S34_19390.

[Modules complete in this genome]
* dTDP-L-Rha biosynthesis, Glc-1P => dTDP-L-Rha (M00793)
